A KEGG organism pathway
Organism: Drosophila willistoni (Eukaryotes > Animals > Insects > Diptera)
Projected from a reference pathway through KEGG orthologs, so not all of it need apply to this organism.

[Genes]
  6645028: 3beta-hydroxy-Delta5-steroid dehydrogenase / steroid Delta-isomerase [K00070; EC 1.1.1.145, 5.3.3.1]
  Sptr (6641450): sepiapterin reductase [K00072; EC 1.1.1.153]
  6641451: sepiapterin reductase [K00072; EC 1.1.1.153]
  Dhpr (6646408): dihydropteridine reductase [K00357; EC 1.5.1.34]
  ple (6645135): tyrosine 3-monooxygenase isoform X1 [K00501; EC 1.14.16.2]
  Pi3K92E (6649394): phosphatidylinositol 4,5-bisphosphate 3-kinase catalytic subunit delta isoform [K00922; EC 2.7.1.153]
  6639826: lipase 3 [K01052; EC 3.1.1.13]
  6640783: lipase 3 [K01052; EC 3.1.1.13]
  6641874: lipase 3 isoform X1 [K01052; EC 3.1.1.13]
  6641974: lipase 1 isoform X1 [K01052; EC 3.1.1.13]
  6651336: lipase 3 [K01052; EC 3.1.1.13]
  Pu (6640563): GTP cyclohydrolase 1 isoform X2 [K01495; EC 3.5.4.16]
  6644461: aromatic-L-amino-acid decarboxylase isoform X1 [K01593; EC 4.1.1.28, 4.1.1.105]
  purple (6646759): 6-pyruvoyl tetrahydrobiopterin synthase [K01737; EC 4.2.3.12, 4.1.2.50]
  Pi3K21B (6651829): phosphatidylinositol 3-kinase regulatory subunit gamma [K02649]
  sgg (6648991): uncharacterized protein LOC6648991 isoform X1 [K03083; EC 2.7.11.26]
  6649874: putative glycogen synthase kinase-3 homolog [K03083; EC 2.7.11.26]
  124459714: major heat shock 70 kDa protein Ab-like [K03283]
  124462109: major heat shock 70 kDa protein Ba [K03283]
  124462110: major heat shock 70 kDa protein Ba-like [K03283]
  Hsc70-1 (6642905): heat shock 70 kDa protein cognate 1 [K03283]
  Hsc70-4 (6647329): heat shock 70 kDa protein cognate 4 [K03283]
  Hsc70-2 (6647880): heat shock 70 kDa protein cognate 2 [K03283]
  6647891: mitogen-activated protein kinase kinase kinase 7 [K03283]
  6650370: major heat shock 70 kDa protein Ab-like [K03283]
  6650372: major heat shock 70 kDa protein Ab [K03283]
  6639225: heat shock protein 83 [K04079]
  6640897: heat shock protein 83 [K04079]
  Dop2R (6644872): dopamine D2-like receptor isoform X1 [K04145]
  TkR86C (6647650): tachykinin-like peptides receptor 86C [K04224]
  TkR99D (6651523): tachykinin-like peptides receptor 99D isoform X1 [K04224]
  Lgr1 (6649415): follicle-stimulating hormone receptor [K04249]
  Dsor1 (6648268): dual specificity mitogen-activated protein kinase kinase dSOR1 isoform X1 [K04368; EC 2.7.12.2]
  rl (6652698): mitogen-activated protein kinase ERK-A [K04371; EC 2.7.11.24]
  crc (6646727): activating transcription factor of chaperone isoform X2 [K04374]
  6648465: tyrosine-protein kinase hopscotch [K04447; EC 2.7.10.2]
  hop (6648759): tyrosine-protein kinase hopscotch [K04447; EC 2.7.10.2]
  Jra (6640122): transcription factor AP-1 [K04448]
  6651427: RAC serine/threonine-protein kinase [K04456; EC 2.7.11.1]
  6651428: RAC serine/threonine-protein kinase [K04456; EC 2.7.11.1]
  nej (6649171): histone acetyltransferase p300 [K04498; EC 2.3.1.48]
  Med (6647945): mothers against decapentaplegic homolog 4 isoform X1 [K04501]
  Galphao (6646234): G protein alpha o subunit isoform X2 [K04534]
  Gbeta13F (6652987): guanine nucleotide-binding protein subunit beta-1 [K04536]
  Gbeta5 (6641482): guanine nucleotide-binding protein subunit beta-5 [K04539]
  26529905: guanine nucleotide-binding protein subunit gamma-1 [K04545]
  Ggamma30A (6642763): guanine nucleotide-binding protein subunit gamma-e [K04547]
  Dh44-R1 (6640040): diuretic hormone receptor [K04578]
  Dh44-R2 (6646168): diuretic hormone receptor isoform X1 [K04578]
  Galphai (6639222): G protein alpha i subunit [K04630]
  Galphas (6641002): guanine nucleotide-binding protein G(s) subunit alpha isoform X2 [K04632]
  6652381: G protein alpha q subunit isoform X2 [K04634]
  Smr (6648825): uncharacterized protein LOC6648825 isoform X1 [K04650]
  sax (6643404): activin receptor type-1 isoform X1 [K04675; EC 2.7.11.30]
  Ca-alpha1T (6652900): uncharacterized protein LOC6652900 isoform X1 [K04854]
  slo (6648174): calcium-activated potassium channel slowpoke isoform X3 [K04936]
  trp (6651153): transient receptor potential protein [K04967]
  Trpgamma (6651846): transient receptor potential-gamma protein [K04967]
  6647111: insulin-like receptor [K05087; EC 2.7.10.1]
  Sdr (6647336): insulin-like growth factor 1 receptor [K05087; EC 2.7.10.1]
  6645486: gamma-aminobutyric acid receptor alpha-like [K05175]
  6652904: gamma-aminobutyric acid receptor subunit alpha-6 [K05175]
  Rdl (6646404): gamma-aminobutyric acid receptor subunit beta isoform X1 [K05181]
  Lcch3 (6652923): gamma-aminobutyric acid receptor subunit beta-like [K05181]
  GluRIA (6645009): glutamate receptor 1 [K05199]
  GluRIB (6646431): glutamate receptor 1 [K05199]
  Nmdar1 (6641663): glutamate [NMDA] receptor subunit 1 isoform X1 [K05208]
  Nmdar2 (6652797): glutamate receptor ionotropic, NMDA 2B isoform X1 [K05210]
  6638043: uncharacterized protein LOC6638043 [K05459]
  Plc21C (6641658): 1-phosphatidylinositol 4,5-bisphosphate phosphodiesterase classes I and II isoform X5 [K05858; EC 3.1.4.11]
  norpA (6653150): 1-phosphatidylinositol 4,5-bisphosphate phosphodiesterase isoform X1 [K05858; EC 3.1.4.11]
  CrebB (6641104): cyclic AMP response element-binding protein B isoform X2 [K05870]
  HDAC1 (6638627): histone deacetylase HDAC1 [K06067; EC 3.5.1.98]
  Hsl (6640914): hormone-sensitive lipase [K07188; EC 3.1.1.79]
  SREBP (6638865): sterol regulatory element-binding protein 1 [K07197]
  124460213: serine/threonine-protein kinase Tor-like [K07203; EC 2.7.11.1]
  6642343: serine/threonine-protein kinase Tor [K07203; EC 2.7.11.1]
  betaTub56D (6640838): tubulin beta-1 chain [K07375]
  betaTub60D (6643398): tubulin beta-3 chain [K07375]
  betaTub85D (6647585): tubulin beta-2 chain [K07375]
  betaTub65B (6648717): probable tubulin beta chain CG32396 [K07375]
  betaTub97EF (6649577): tubulin beta chain [K07375]
  rut (6653130): Ca(2+)/calmodulin-responsive adenylate cyclase isoform X1 [K08041; EC 4.6.1.1]
  Adcy2 (6638793): adenylate cyclase type 2 isoform X1 [K08042; EC 4.6.1.1]
  Ac3 (6644450): adenylate cyclase type 3 [K08043; EC 4.6.1.1]
  Adcy8 (6645098): LOW QUALITY PROTEIN: adenylyl cyclase 78C [K08048; EC 4.6.1.1]
  Ac13E (6641108): adenylate cyclase type 9 [K08049; EC 4.6.1.1]
  kar (6650659): monocarboxylate transporter 10 [K08187]
  Hr38 (6642002): probable nuclear hormone receptor HR38 [K08558]
  CrebA (6651979): cyclic AMP response element-binding protein A [K09048]
  6651458: GATA-binding factor A isoform X1 [K09183]
  scro (6647933): homeobox protein Nkx-2.1 [K09342]
  Lim3 (6644456): LIM/homeobox protein Lhx3 isoform X2 [K09374]
  6652925: G1/S-specific cyclin-D1 [K10151]
  111518517: signal transducer and transcription activator-like [K11224]
  111518527: signal transducer and transcription activator-like [K11224]
  26528977: signal transducer and transcription activator [K11224]
  26529701: signal transducer and transcription activator isoform X1 [K11224]
  26530204: signal transducer and transcription activator [K11224]
  Stat92E (6649639): signal transducer and transcription activator isoform X1 [K11224]
  6648656: estradiol 17-beta-dehydrogenase 8 [K13370; EC 1.1.1.62, 1.1.1.239]
  Duox (6644426): dual oxidase [K13411; EC 1.6.3.1, 1.11.1.-]
  put (6650151): activin receptor type-2A [K13596; EC 2.7.11.30]
  6638005: sensory neuron membrane protein 1 [K13885]
  ninaD (6643552): protein croquemort [K13885]
  MED1 (6638997): mediator of RNA polymerase II transcription subunit 1 [K15144]
  MED14 (6645978): mediator of RNA polymerase II transcription subunit 14 isoform X1 [K15156]
  chico (6652608): insulin receptor substrate 1 isoform X1 [K16172]
  6645289: insulin-like growth factor-binding protein complex acid labile subunit [K17256]
  grn (6651632): GATA-binding factor C isoform X1 [K17894]
  Actbeta (6651565): inhibin beta chain [K22687]
  Smox (6649109): mothers against decapentaplegic homolog 3 [K23605]

The pathway described above: map04900 - Drosophila willistoni
KEGG pathway dwi04900
